A KEGG organism pathway
Organism: Vescimonas fastidiosa (Prokaryotes > Bacteria > Clostridia > Vescimonas)
Derived from the reference map by orthology, which does not show that the pathway is active here.

[Reaction sequence 1 (genes listed for only part of it)]
Step 1: beta-D-Glucose 6-phosphate => D-Glucono-1,5-lactone 6-phosphate. Reaction R02736 or R10907. No gene is listed for this step.
Step 2: D-Glucono-1,5-lactone 6-phosphate => 6-Phospho-D-gluconate. Reaction R02035. No gene is listed for this step.
Step 3: 6-Phospho-D-gluconate => D-Ribulose 5-phosphate. Reaction R01528 or R10221. No gene is listed for this step.
Step 4: D-Ribulose 5-phosphate <=> D-Xylulose 5-phosphate (R01529, EC 5.1.3.1). Catalysed by ribulose-phosphate 3-epimerase: rpe (MM35RIKEN_10870).
Step 5: From the product of step 3: D-Ribulose 5-phosphate <=> D-Ribose 5-phosphate. D-Ribose 5-phosphate <=> D-Ribulose 5-phosphate (R01056, EC 5.3.1.6). Catalysed by ribose 5-phosphate isomerase B: rpiB2 (MM35RIKEN_14970).
Step 6: D-Ribose 5-phosphate + D-Xylulose 5-phosphate <=> Sedoheptulose 7-phosphate + D-Glyceraldehyde 3-phosphate. Sedoheptulose 7-phosphate + D-Glyceraldehyde 3-phosphate <=> D-Ribose 5-phosphate + D-Xylulose 5-phosphate (R01641, EC 2.2.1.1). Catalysed by transketolase: MM35RIKEN_06180, MM35RIKEN_06190.
Step 7: Sedoheptulose 7-phosphate + D-Glyceraldehyde 3-phosphate <=> D-Erythrose 4-phosphate + D-Fructose 6-phosphate. Reaction R08575. No gene is listed for this step.
Step 8: D-Erythrose 4-phosphate + D-Xylulose 5-phosphate <=> D-Fructose 6-phosphate + D-Glyceraldehyde 3-phosphate. D-Fructose 6-phosphate + D-Glyceraldehyde 3-phosphate <=> D-Erythrose 4-phosphate + D-Xylulose 5-phosphate (R01067, EC 2.2.1.1). Catalysed by transketolase: MM35RIKEN_06180, MM35RIKEN_06190.
Step 9: D-Fructose 6-phosphate <=> alpha-D-Glucose 6-phosphate. alpha-D-Glucose 6-phosphate <=> D-Fructose 6-phosphate (R13199, EC 5.3.1.9). Catalysed by glucose-6-phosphate isomerase: pgi (MM35RIKEN_19810).
Step 10: alpha-D-Glucose 6-phosphate <=> beta-D-Glucose 6-phosphate (R02739, EC 5.3.1.9). Catalysed by glucose-6-phosphate isomerase: pgi.

[Reaction sequence 2 (genes listed for only part of it)]
Step 1: D-Ribulose 5-phosphate + Formaldehyde <=> D-arabino-Hex-3-ulose 6-phosphate. Reaction R05338. No gene is listed for this step.
Step 2: D-arabino-Hex-3-ulose 6-phosphate <=> D-Fructose 6-phosphate. Reaction R05339. No gene is listed for this step.
Step 3: D-Fructose 6-phosphate => D-Fructose 1,6-bisphosphate. ATP + D-Fructose 6-phosphate <=> ADP + D-Fructose 1,6-bisphosphate (R00756, EC 2.7.1.11). Catalysed by 6-phosphofructokinase 1: pfkA (MM35RIKEN_10430); ATP-dependent phosphofructokinase / diphosphate-dependent phosphofructokinase: pfp (MM35RIKEN_06430).
Step 4: D-Fructose 1,6-bisphosphate <=> D-Glyceraldehyde 3-phosphate. D-Fructose 1,6-bisphosphate <=> Glycerone phosphate + D-Glyceraldehyde 3-phosphate (R01068, EC 4.1.2.13). Catalysed by fructose-bisphosphate aldolase, class II: fba (MM35RIKEN_06420).

[Further reactions]
- 2-Dehydro-3-deoxy-6-phospho-D-gluconate <=> D-Glyceraldehyde 3-phosphate + Pyruvate (R05605, EC 4.1.2.14). Catalysed by 2-dehydro-3-deoxyphosphogluconate aldolase / (4S)-4-hydroxy-2-oxoglutarate aldolase: MM35RIKEN_12950.
- D-Ribose 5-phosphate <=> 5-Phospho-alpha-D-ribose 1-diphosphate. ATP + D-Ribose 5-phosphate <=> AMP + 5-Phospho-alpha-D-ribose 1-diphosphate (R01049, EC 2.7.6.1). Catalysed by ribose-phosphate pyrophosphokinase: prsA (MM35RIKEN_13610).
- 2-Dehydro-3-deoxy-D-gluconate => 2-Dehydro-3-deoxy-6-phospho-D-gluconate. ATP + 2-Dehydro-3-deoxy-D-gluconate <=> ADP + 2-Dehydro-3-deoxy-6-phospho-D-gluconate (R01541, EC 2.7.1.45). Catalysed by 2-dehydro-3-deoxygluconokinase: MM35RIKEN_12940.
- D-Fructose 6-phosphate <=> D-Fructose 1,6-bisphosphate. Diphosphate + D-Fructose 6-phosphate <=> Orthophosphate + D-Fructose 1,6-bisphosphate (R00764, EC 2.7.1.90). Catalysed by ATP-dependent phosphofructokinase / diphosphate-dependent phosphofructokinase: pfp.
- alpha-D-Glucose 6-phosphate <=> beta-D-Fructose 6-phosphate (R02740, EC 5.3.1.9). Catalysed by glucose-6-phosphate isomerase: pgi.
- alpha-D-Ribose 1-phosphate <=> D-Ribose 5-phosphate (R01057, EC 5.4.2.2). Catalysed by phosphoglucomutase: pgm2 (MM35RIKEN_00420).
- 2-Deoxy-D-ribose 5-phosphate <=> D-Glyceraldehyde 3-phosphate. 2-Deoxy-D-ribose 5-phosphate <=> D-Glyceraldehyde 3-phosphate + Acetaldehyde (R01066, EC 4.1.2.4). Catalysed by deoxyribose-phosphate aldolase: deoC (MM35RIKEN_04590).

This pathway is Pentose phosphate pathway - Vescimonas fastidiosa.
KEGG pathway vfa00030
Class: Metabolism > Carbohydrate metabolism

[Modules complete in this genome]
- PRPP biosynthesis, ribose-5P => PRPP (M00005)
